Organism: Thermovibrio guaymasensis. Proteins placed by automatic annotation (unreviewed entries).

Sub-pathway: 7,8-dihydroneopterin triphosphate from GTP
Step 1 of 1: GTP cyclohydrolase I (EC 3.5.4.16). Genes: folE (C7457_1154, A0A420W6I2)
  GTP + H2O = 7,8-dihydroneopterin 3'-triphosphate + formate + H(+) [RHEA:17473]

Pathway: 7,8-dihydroneopterin triphosphate biosynthesis (cofactor biosynthesis) in Thermovibrio guaymasensis.
